A KEGG organism pathway
Organism: Metapseudomonas furukawaii (Prokaryotes > Bacteria > other Gammaproteobacteria > Metapseudomonas)
Derived from the reference map by orthology, which does not show that the pathway is active here.

Reaction sequence 1:
(1) L-Glutamate => gamma-L-Glutamyl-L-cysteine. ATP + L-Glutamate + L-Cysteine <=> ADP + Orthophosphate + gamma-L-Glutamyl-L-cysteine (R00894, EC 6.3.2.2). Catalysed by glutamate---cysteine ligase: KF707C_54380; glutamate---cysteine ligase / carboxylate-amine ligase: KF707C_31030.
(2) gamma-L-Glutamyl-L-cysteine => Glutathione. ATP + gamma-L-Glutamyl-L-cysteine + Glycine <=> ADP + Orthophosphate + Glutathione (R00497, EC 6.3.2.3). Catalysed by glutathione synthase: KF707C_3050.

Further reactions:
* 5-Oxoproline => L-Glutamate. ATP + 5-Oxoproline + 2 H2O <=> ADP + Orthophosphate + L-Glutamate (R00251, EC 3.5.2.9). Catalysed by 5-oxoprolinase (ATP-hydrolysing) subunit A: KF707C_46070, KF707C_9170; 5-oxoprolinase (ATP-hydrolysing) subunit B: KF707C_46080, KF707C_9180; 5-oxoprolinase (ATP-hydrolysing) subunit C: KF707C_46090, KF707C_9190.
* NADPH + Glutathione disulfide => NADP+ + Glutathione. 2 Glutathione + NADP+ <=> Glutathione disulfide + NADPH + H+ (R00115, EC 1.8.1.7). Catalysed by glutathione reductase (NADPH): KF707C_27230.
* Glutathione => Glutathione disulfide. Hydrogen peroxide + 2 Glutathione <=> Glutathione disulfide + 2 H2O (R00274, EC 1.11.1.9). Catalysed by glutathione peroxidase: KF707C_23590, KF707C_37780, KF707C_38730, KF707C_47390.
* Glutathione => Cys-Gly + L-Glutamate. Glutathione + H2O <=> Cys-Gly + L-Glutamate (R00494, EC 3.4.19.13). Catalysed by gamma-glutamyltranspeptidase / glutathione hydrolase: KF707C_2280.
* Cys-Gly => Glycine + L-Cysteine. Cys-Gly + H2O <=> L-Cysteine + Glycine (R00899, EC 3.4.11.1, 3.4.11.2). Catalysed by leucyl aminopeptidase: KF707C_10430; aminopeptidase N: KF707C_35220.
* Glutathione + L-Amino acid => (5-L-Glutamyl)-L-amino acid + Cys-Gly. Glutathione + L-Amino acid <=> Cys-Gly + (5-L-Glutamyl)-L-amino acid (R01262, EC 2.3.2.2). Catalysed by gamma-glutamyltranspeptidase / glutathione hydrolase: KF707C_2280.
* RX + Glutathione => R-S-Glutathione. RX + Glutathione <=> Halide + R-S-Glutathione (R03522, EC 2.5.1.18). Catalysed by glutathione S-transferase: KF707C_10150, KF707C_16260, KF707C_19480, KF707C_22810, KF707C_23640, KF707C_25750, KF707C_31380, KF707C_3910, KF707C_44830.
* R-S-Glutathione => R-S-Cysteinylglycine + L-Glutamate. R-S-Glutathione + H2O <=> R-S-Cysteinylglycine + L-Glutamate (R03916, EC 2.3.2.2). Catalysed by gamma-glutamyltranspeptidase / glutathione hydrolase: KF707C_2280.
* R-S-Cysteinylglycine => S-Substituted L-cysteine + Glycine. R-S-Cysteinylglycine + H2O <=> S-Substituted L-cysteine + Glycine (R04951, EC 3.4.11.1, 3.4.11.2). Catalysed by leucyl aminopeptidase: KF707C_10430; aminopeptidase N: KF707C_35220.
* Glutathione <=> Cys-Gly + 5-Oxoproline (R11861, EC 4.3.2.7). Catalysed by glutathione-specific gamma-glutamylcyclotransferase: KF707C_17170.
* NADP+ => NADPH. Isocitrate + NADP+ <=> 2-Oxoglutarate + CO2 + NADPH + H+ (R00267, EC 1.1.1.42). Catalysed by isocitrate dehydrogenase: KF707C_26500, KF707C_26520.
* NADP+ => NADPH. beta-D-Glucose 6-phosphate + NADP+ <=> D-Glucono-1,5-lactone 6-phosphate + NADPH + H+ (R02736, EC 1.1.1.363, 1.1.1.49). Catalysed by glucose-6-phosphate 1-dehydrogenase: KF707C_41740, KF707C_56490.
* L-Ornithine => Putrescine. L-Ornithine <=> Putrescine + CO2 (R00670, EC 4.1.1.17). Catalysed by ornithine decarboxylase: KF707C_9100.
* Putrescine => Spermidine. S-Adenosylmethioninamine + Putrescine <=> 5'-Methylthioadenosine + Spermidine (R01920, EC 2.5.1.16). Catalysed by spermidine synthase: KF707C_19650.
* Cadaverine => Aminopropylcadaverine. S-Adenosylmethioninamine + Cadaverine <=> 5'-Methylthioadenosine + Aminopropylcadaverine (R08359, EC 2.5.1.16). Catalysed by spermidine synthase: KF707C_19650.

The pathway described above: Glutathione metabolism - Metapseudomonas furukawaii
KEGG pathway pfuw00480
Class: Metabolism > Metabolism of other amino acids

Modules complete in this genome:
* Glutathione biosynthesis, glutamate => glutathione (M00118)
